# Inositol phosphate metabolism - Aeromonas rivuli
KEGG pathway ariv00562
Organism: Aeromonas rivuli (Prokaryotes > Bacteria > other Gammaproteobacteria > Aeromonas)
The steps and any description are KEGG's general ones. This genome's genes are matched to them by orthology.
Class: Metabolism > Carbohydrate metabolism

## Reactions
* 1D-myo-Inositol 3-phosphate => myo-Inositol. 1D-myo-Inositol 3-phosphate + H2O <=> myo-Inositol + Orthophosphate (R01187, EC 3.1.3.25). Catalysed by myo-inositol-1(or 4)-monophosphatase: suhB (KYK33_12240).
* Inositol 1-phosphate => myo-Inositol. Inositol 1-phosphate + H2O <=> myo-Inositol + Orthophosphate (R01185, EC 3.1.3.25). Catalysed by myo-inositol-1(or 4)-monophosphatase: suhB.
* 3-Oxopropanoate => Acetyl-CoA. 3-Oxopropanoate + CoA + NAD+ <=> Acetyl-CoA + CO2 + NADH + H+ (R00705, EC 1.2.1.18, 1.2.1.27). Catalysed by malonate-semialdehyde dehydrogenase (acetylating) / methylmalonate-semialdehyde dehydrogenase: KYK33_00750, KYK33_11430.
* 3-Oxopropanoate => Acetyl-CoA. 3-Oxopropanoate + CoA + NADP+ <=> Acetyl-CoA + CO2 + NADPH + H+ (R00706, EC 1.2.1.18). Catalysed by malonate-semialdehyde dehydrogenase (acetylating) / methylmalonate-semialdehyde dehydrogenase: KYK33_00750, KYK33_11430.
* Glycerone phosphate => D-Glyceraldehyde 3-phosphate. D-Glyceraldehyde 3-phosphate <=> Glycerone phosphate (R01015, EC 5.3.1.1). Catalysed by triosephosphate isomerase (TIM): tpiA (KYK33_05585), tpiA (KYK33_10945).
* myo-Inositol 4-phosphate => myo-Inositol. myo-Inositol 4-phosphate + H2O <=> myo-Inositol + Orthophosphate (R01186, EC 3.1.3.25). Catalysed by myo-inositol-1(or 4)-monophosphatase: suhB.
